A KEGG organism pathway
Organism: Halobacteriovorax sp. BALOs_7 (Prokaryotes > Bacteria > Bdellovibrionota > Halobacteriovorax)
The steps and any description are KEGG's general ones. This genome's genes are matched to them by orthology.

Interactions and regulation (reference wiring, genes placed by orthology)
Key: -> activation, -| inhibition, => induced expression, =| repressed expression, --- binding, -+- dissociation, ..> indirect effect, -/- lost interaction, ... state change.
Orthophosphate is linked to the complex of pstB + pstA + pstC + pstS (relation type not given)
Orthophosphoric monoester is linked to the complex of phnC + phnE + phnD (relation type not given)
Lipoprotein is linked to the complex of BALOs_0442 [lolD]/BALOs_0594 [lolD] + BALOs_0441 [lolC_E_F]/BALOs_1616 [lolC_E_F]/BALOs_0593 [lolC_E_F] (relation type not given)
Lipopolysaccharide is linked to the complex of lptB + lptG + lptF (relation type not given)
Dipeptide/Heme/5-Aminolevulinate is linked to the complex of dppF + dppD + BALOs_1217 [dppC] + dppB + dppA (relation type not given)
Phospholipid is linked to the complex of BALOs_0489 [mlaF] + BALOs_0488 [mlaE] + BALOs_0490 [mlaD] (relation type not given)

Genes
BALOs_0490: hypothetical protein [K02067]
BALOs_0488: putative membrane protein [K02066]
BALOs_0489: ABC transporter, ATP-binding protein [K02065]
pstS (BALOs_2133): phosphate ABC transporter, phosphate-binding protein PstS [K02040]
pstC (BALOs_2134): phosphate ABC transporter, permease protein PstC [K02037]
pstA (BALOs_2135): phosphate ABC transporter, permease protein PstA [K02038]
pstB (BALOs_2136): phosphate ABC transporter, ATP-binding protein [K02036; EC 7.3.2.1]
phnD (BALOs_1436): phosphate/phosphite/phosphonate ABC transporter, periplasmic binding protein [K02044]
phnE (BALOs_1434): phosphonate ABC transporter, permease protein PhnE [K02042]
phnC (BALOs_1435): phosphonate ABC transporter, ATP-binding protein [K02041; EC 7.3.2.2]
dppA (BALOs_1219): putative dipeptide ABC transporter, periplasmic dipeptide-binding protein DppA [K12368]
dppB (BALOs_1218): ABC transporter, permease protein [K12369]
BALOs_1217: ABC transporter, permease protein [K12370]
dppD (BALOs_1216): oligopeptide/dipeptide transporter, C-terminal domain protein [K12371]
dppF (BALOs_1215): oligopeptide ABC transporter, ATP-binding protein AppF [K12372]
yejA (BALOs_0312): ABC transporter, substrate-binding protein, family 5 [K13893]
yejB (BALOs_0313): ABC transporter, permease protein [K13894]
yejE (BALOs_0314): ABC transporter, permease protein [K13895]
BALOs_0441: MacB-like periplasmic core domain protein [K09808]
BALOs_1616: efflux ABC transporter, permease protein [K09808]
BALOs_0593: MacB-like periplasmic core domain protein [K09808]
BALOs_0442: ABC transporter, ATP-binding protein [K09810; EC 7.6.2.-]
BALOs_0594: ABC transporter, ATP-binding protein [K09810; EC 7.6.2.-]
lptF (BALOs_2613): putative LPS ABC transporter, permease protein LptF [K07091]
lptG (BALOs_3017): putative LPS ABC transporter, permease protein LptG [K11720]
lptB (BALOs_2418): LPS ABC transporter, ATP-binding protein [K06861; EC 7.5.2.5]
ftsE (BALOs_2464): ABC transporter, ATP-binding protein [K09812]
msbA (BALOs_0324): ABC transporter, ATP-binding protein [K11085; EC 7.5.2.6]
BALOs_1113: ABC transporter, ATP-binding protein [K18889]
BALOs_1359: ABC transporter, ATP-binding protein [K18889]
BALOs_1114: ABC transporter, ATP-binding protein [K18890]
BALOs_1360: ABC transporter, ATP-binding protein [K18890]
BALOs_2008: ABC transporter, ATP-binding domain protein [K12541]
BALOs_2007: ABC transporter transmembrane region [K12541]

Compounds on the reference map, across all species
Orthophosphate; L-Glutamate; D-Glucose; Heme; Manganese; Glycine; Zinc cation; L-Alanine; L-Lysine; L-Aspartate; Glutathione; Sulfate; L-Arginine; L-Glutamine; L-Serine; Copper; L-Ornithine; L-Phenylalanine; Urea; Nitrite; Sucrose; sn-Glycerol 3-phosphate; D-Fructose; Oligopeptide; Dipeptide; Choline; Glycerol; Biotin; D-Ribose; L-Leucine; Putrescine; L-Histidine; myo-Inositol; N-Acetyl-D-glucosamine; L-Proline; L-Amino acid; D-Mannose; Cobalt ion; D-Xylose; L-Valine; Cellobiose; L-Threonine; Maltose; Adenosine; Lactose; Nitrate; Taurine; Riboflavin; L-Arabinose; HCO3-; Nickel; Inosine; Uridine; Spermidine; Thiosulfate; Deoxyguanosine; D-Galacturonate; Lipopolysaccharide; Thiamine; Xylitol; Guanosine; Mannitol; L-Isoleucine; 5-Aminolevulinate; Pectate; Cytidine; Carnitine; L-Cystine; Raffinose; Erythritol; Deoxyuridine; Deoxyadenosine; Betaine; D-Sorbitol; D-Methionine; Phospholipid; Deoxycytidine; Choline sulfate; Cyclomaltodextrin; alpha,alpha-Trehalose; Orthophosphoric monoester; Hydroxyproline; Inositol 1-phosphate; 4-Trimethylammoniobutanoate; 4-Amino-5-hydroxymethyl-2-methylpyrimidine; Sodium cation; Cyanate; D-Allose; Phthalate; Xylobiose; Bacitracin; Chitobiose; Nopaline; D-Rhamnose; Xanthosine; Lipoprotein; Maltotriose; Maltodextrin; Oleandomycin; Isomaltotriose; Digalacturonate; 2-Aminoethylphosphonate; Galactose oligosaccharide; Methyl beta-D-galactoside; (E)-4-(Trimethylammonio)but-2-enoate; Octopine; Ciprofloxacin; Melibiose; Deoxyinosine; Vitamin B12; Fe(III)hydroxamate; Fe(III)dicitrate; Fe-enterobactin; Molybdate; Norfloxacin; Capsular polysaccharide; Lipo-oligosaccharide; Teichoic acid; Hemine; Sparfloxacin; Moxifloxacin; Polymyxin B; Colistin sulfate; Fe2+; Fe3+; Alkanesulfonate; Coelichelin; AI-2; Mannopine; Nickel(2+); N-Formyl-4-amino-5-aminomethyl-2-methylpyrimidine; alpha-1,5-L-Arabinobiose; alpha-1,5-L-Arabinotriose; alpha-1,5-L-Arabinotetraose; Aldotetraouronic acid; Tungstate; D-Galactofuranose; S-Methyl-L-cysteine; Maltotetraose

This pathway is ABC transporters - Halobacteriovorax sp. BALOs_7.
KEGG pathway hax02010
Class: Environmental Information Processing > Membrane transport

The ATP-binding cassette (ABC) transporters form one of the largest known protein families, and are widespread in bacteria, archaea, and eukaryotes. They couple ATP hydrolysis to active transport of a wide variety of substrates such as ions, sugars, lipids, sterols, peptides, proteins, and drugs. The structure of a prokaryotic ABC transporter usually consists of three components; typically two integral membrane proteins each having six transmembrane segments, two peripheral proteins that bind and hydrolyze ATP, and a periplasmic (or lipoprotein) substrate-binding protein. Many of the genes for the three components form operons as in fact observed in many bacterial and archaeal genomes. On the other hand, in a typical eukaryotic ABC transporter, the membrane spanning protein and the ATP-binding protein are fused, forming a multi-domain protein with the membrane-spanning domain (MSD) and the nucleotide-binding domain (NBD).
